A KEGG organism pathway
Organism: Aspergillus puulaauensis (Eukaryotes > Fungi > Ascomycetes > Eurotiomycetes)
Genes are placed on KEGG's reference pathway by orthology. The organism may not use every step.

Interactions and regulation (reference wiring, genes placed by orthology)
* SEC13/SEC31 binds SEC23/SFB3/SEC24 and SAR1.
* ERO1 activates PDI1_2 group (PDI1_2, APUU_11879S [PDIA6], APUU_12088S [PDIA6], APUU_11013A [EPS1]).
* UBX1 binds CDC48.
* NPL4 binds CDC48 and UFD1.

Genes
* CWH41 (APUU_10668A): processing alpha glucosidase I [K01228; EC 3.2.1.106]
* MNS1B (APUU_11211S): maturation of Asn-linked oligosaccharides protein [K01230; EC 3.2.1.113]
* APUU_21022S: uncharacterized protein [K01230; EC 3.2.1.113]
* APUU_40214A: uncharacterized protein [K01230; EC 3.2.1.113]
* APUU_40734S: uncharacterized protein [K01230; EC 3.2.1.113]
* PNG1 (APUU_40611A): peptide-N4-(N-acetyl-beta-glucosaminyl) asparagine amidase [K01456; EC 3.5.1.52]
* APUU_20639A: uncharacterized protein [K03094]
* APUU_30330A: uncharacterized protein [K03237]
* SSB1 (APUU_21824A): heat shock protein Ssb1 [K03283]
* HSP70_2 (APUU_41232A): 70-kilodalton heat shock protein [K03283]
* APUU_50766S: uncharacterized protein [K03347]
* RBX1 (APUU_70423A): RING-box protein 1 [K03868; EC 2.3.2.32]
* HSP90 (APUU_60574A): heat shock protein 90 [K04079]
* APUU_40801A: uncharacterized protein [K04523]
* UBC6 (APUU_80653S): ubiquitin-conjugating enzyme E2 6 [K04554; EC 2.3.2.23]
* UBC7 (APUU_60587A): ubiquitin-conjugating enzyme E2 7 [K04555; EC 2.3.2.23]
* APUU_60642A: uncharacterized protein [K05546; EC 3.2.1.207]
* UBC4 (APUU_31180S): ubiquitin-conjugating enzyme E2 4 [K06689; EC 2.3.2.23]
* STT3 (APUU_21770A): oligosaccharyl transferase stt3 subunit [K07151; EC 2.4.99.18]
* SSS1 (APUU_70791A): Sec61p translocation complex subunit [K07342]
* SAR1 (APUU_11651S): COPII coat GTPase [K07953; EC 3.6.5.-]
* APUU_60280S: uncharacterized protein [K08054]
* IRE1 (APUU_11897A): bifunctional endoribonuclease\/protein kinase ire1 [K08852; EC 2.7.11.1, 3.1.26.-]
* SBH1 (APUU_11644A): Arf guanine nucleotide exchange factor sbh1 [K09481]
* LHS1_2 (APUU_50966S): hypoxia up-regulated 1 [K09486]
* KAR2 (APUU_21003S): ATPase with role in protein import into the ER [K09490; EC 5.6.1.10]
* APUU_70629S: uncharacterized protein [K09518]
* SEC63 (APUU_50982A): translocation protein SEC63 [K09540]
* APUU_10925A: uncharacterized protein [K09561; EC 2.3.2.27]
* FES1_1 (APUU_10742S): hsp70-interacting protein [K09562]
* PDI1_2 (APUU_80612A): protein disulfide-isomerase precursor [K09580; EC 5.3.4.1]
* APUU_11879S: uncharacterized protein [K09584; EC 5.3.4.1]
* APUU_12088S: uncharacterized protein [K09584; EC 5.3.4.1]
* APUU_51172A: uncharacterized protein [K10082]
* YOS9 (APUU_21762A): protein OS-9 [K10088]
* UBC15 (APUU_10160A): ubiquitin-conjugating enzyme E2 15 [K10575; EC 2.3.2.23]
* APUU_20386S: uncharacterized protein [K10578; EC 2.3.2.23]
* APUU_70630S: uncharacterized protein [K10597; EC 2.3.2.27]
* HRD1 (APUU_21729S): E3 ubiquitin-protein ligase hrd1 [K10601; EC 2.3.2.27]
* APUU_51063A: uncharacterized protein [K10661; EC 2.3.2.27]
* APUU_20641A: uncharacterized protein [K10839]
* SEC61 (APUU_80156A): translocon subunit [K10956]
* ERO1 (APUU_21703A): ERO1-like protein beta [K10976; EC 1.8.4.-]
* SEC62 (APUU_51213S): translocation protein SEC62 [K12275]
* OST1 (APUU_80576A): dolichyl-diphosphooligosaccharide---protein glycosyltransferase subunit 1 (ribophorin I) [K12666]
* OST2 (APUU_40319A): dolichyl-diphosphooligosaccharide---protein glycosyltransferase subunit DAD1/OST2 [K12668]
* OST3 (APUU_80625S): oligosaccharyl transferase subunit ost3/OST6 [K12669]
* WBP1 (APUU_70970S): dolichyl-diphosphooligosaccharide---protein glycosyltransferase subunit DDOST/WBP1 [K12670]
* CDC48 (APUU_20215A): AAA ATPase cdc48 [K13525]
* OTU1 (APUU_31491S): ubiquitin thioesterase OTU1 [K13719; EC 3.1.2.-]
* APUU_11013A: uncharacterized protein [K13996; EC 5.3.4.1]
* SCJ1 (APUU_51103S): DnaJ-related protein SCJ1 [K14002]
* SEC13 (APUU_70484A): GTPase-activating protein S13 [K14004]
* SEC31 (APUU_51227A): protein transport protein S31 [K14005]
* SEC23 (APUU_11866A): GTPase-activating protein S23 [K14006]
* SFB3 (APUU_30444S): COPII coat Sec23p-Sfb3p heterodimer component [K14007]
* SEC24 (APUU_60180A): COPII subunit [K14007]
* UBX1 (APUU_60628S): UBX domain-containing protein 1 [K14012]
* NPL4 (APUU_11820A): nuclear protein localization protein 4 [K14015]
* UFD1 (APUU_11775A): ubiquitin fusion degradation protein 1 [K14016]
* HRD3 (APUU_51018A): SEL1 protein [K14026]
* MNS1 (APUU_41130S): mannosyl-oligosaccharide alpha-1,2-mannosidase [K23741; EC 3.2.1.209]

The pathway described above: Protein processing in endoplasmic reticulum - Aspergillus puulaauensis
KEGG pathway apuu04141
Class: Genetic Information Processing > Folding, sorting and degradation

The endoplasmic reticulum (ER) is a subcellular organelle where proteins are folded with the help of lumenal chaperones. Newly synthesized peptides enter the ER via the sec61 pore and are glycosylated. Correctly folded proteins are packaged into transport vesicles that shuttle them to the Golgi complex. Misfolded proteins are retained within the ER lumen in complex with molecular chaperones. Proteins that are terminally misfolded bind to BiP and are directed toward degradation through the proteasome in a process called ER-associated degradation (ERAD). Accumulation of misfolded proteins in the ER causes ER stress and activates a signaling pathway called the unfolded protein response (UPR). In certain severe situations, however, the protective mechanisms activated by the UPR are not sufficient to restore normal ER function and cells die by apoptosis.
